# Carbohydrate metabolism > starch metabolism > biosynthesis > starch synthase activities > starch synthase (SSII)

Organism: Panicum hallii
Source: MapMan bin assignment (PLAZA 5.0)

Genes assigned to this bin (3):
- Pahal.1G381200
- Pahal.9G241000
- Pahal.4G265400

Identifier: 3.2.2.4.2
Parent bin: Carbohydrate metabolism > starch metabolism > biosynthesis > starch synthase activities
